# RNA processing > organelle machinery > pre-RNA splicing > plastidial RNA splicing > splicing factor (WSL4)

Organism: Arabidopsis thaliana
Source: MapMan bin assignment (MapMan store resource 532)

Genes assigned to this bin (1):
- AT1G09900 (Pentatricopeptide repeat (PPR-like) superfamily protein)

Identifier: 16.6.1.1.15
Parent bin: RNA processing > organelle machinery > pre-RNA splicing > plastidial RNA splicing
